Organism: Paracoccus sphaerophysae. Proteins placed by automatic annotation (unreviewed entries).

Member: anhydro-N-acetylmuramic acid kinase (EC 2.7.1.170). Genes: anmK (IC63_02215, A0A099FGG4)
  1,6-anhydro-N-acetyl-beta-muramate + ATP + H2O = N-acetyl-D-muramate 6-phosphate + ADP + H(+) [RHEA:24952]

Pathway: peptidoglycan recycling (cell wall biogenesis) in Paracoccus sphaerophysae.
